A KEGG organism pathway
Organism: Pseudalkalibacillus nanhaiensis (Prokaryotes > Bacteria > Bacilli > Pseudalkalibacillus)
The steps and any description are KEGG's general ones. This genome's genes are matched to them by orthology.
Only part of this genome's gene assignments is listed here.

[Genes]
* pnp (V1497_08520): polyribonucleotide nucleotidyltransferase [K00962; EC 2.7.7.8]
* dnaB (V1497_18600): replicative DNA helicase [K02314; EC 5.6.2.3]
* dnaG (V1497_12455): DNA primase [K02316; EC 2.7.7.101]
* polA (V1497_13840): DNA polymerase I [K02335; EC 2.7.7.7]
* dnaN (V1497_00010): DNA polymerase III subunit beta [K02338; EC 2.7.7.7]
* holB (V1497_00235): DNA polymerase III subunit delta' [K02341; EC 2.7.7.7]
* dnaX (V1497_00170): DNA polymerase III subunit gamma/tau [K02343; EC 2.7.7.7]
* ssb (V1497_18625): single-strand DNA-binding protein [K03111]
* ruvA (V1497_13240): Holliday junction branch migration protein RuvA [K03550]
* ruvB (V1497_13235): holliday junction DNA helicase RuvB [K03551; EC 5.6.2.4]
* recA (V1497_08650): recombination protein RecA [K03553]
* recX (V1497_02850): regulatory protein [K03565]
* recO (V1497_12485): DNA repair protein RecO (recombination protein O) [K03584]
* recF (V1497_00020): DNA replication and repair protein RecF [K03629]
* recN (V1497_11690): DNA repair protein RecN (Recombination protein N) [K03631]
* recG (V1497_08090): ATP-dependent DNA helicase RecG [K03655; EC 5.6.2.4]
* recU (V1497_10640): recombination protein U [K03700]
* priA (V1497_08010): primosomal protein N' (replication factor Y) (superfamily II helicase) [K04066; EC 5.6.2.4]
* recJ (V1497_13160): single-stranded-DNA-specific exonuclease [K07462; EC 3.1.-.-]
* dnaI (V1497_13800): primosomal protein DnaI [K11144]
* addA (V1497_06595): ATP-dependent helicase/nuclease subunit A [K16898; EC 5.6.2.4, 3.1.-.-]
* addB (V1497_06590): ATP-dependent helicase/nuclease subunit B [K16899; EC 5.6.2.4, 3.1.-.-]

Name of this pathway: Homologous recombination - Pseudalkalibacillus nanhaiensis
KEGG pathway pnh03440
Class: Genetic Information Processing > Replication and repair
